# Oxidative phosphorylation - Siminovitchia fortis
KEGG pathway sfor00190
Organism: Siminovitchia fortis (Prokaryotes > Bacteria > Bacilli > Siminovitchia)
Derived from the reference map by orthology, which does not show that the pathway is active here.
Class: Metabolism > Energy metabolism

[Reactions]
- Succinate + Quinone => Fumarate + Hydroquinone. Quinone + Succinate <=> Hydroquinone + Fumarate (R02164, EC 1.3.5.1). Catalysed by succinate dehydrogenase flavoprotein subunit: sdhA (QNH23_03095); succinate dehydrogenase iron-sulfur subunit: sdhB (QNH23_03100); succinate dehydrogenase cytochrome b subunit: QNH23_03090.

[Other genes on the map]
- QNH23_06855: cytochrome ubiquinol oxidase subunit I [K00425; EC 7.1.1.7]
- QNH23_06850: cytochrome d ubiquinol oxidase subunit II [K00426; EC 7.1.1.7]
- atpB (QNH23_17875): F-type H+-transporting ATPase subunit a [K02108]
- atpF (QNH23_17885): F-type H+-transporting ATPase subunit b [K02109]
- atpE (QNH23_17880): F-type H+-transporting ATPase subunit c [K02110]
- atpA (QNH23_17895): F0F1 ATP synthase subunit alpha [K02111; EC 7.1.2.2, 7.2.2.1]
- atpD (QNH23_17905): F0F1 ATP synthase subunit beta [K02112; EC 7.1.2.2, 7.2.2.1]
- QNH23_17910: F0F1 ATP synthase subunit epsilon [K02114]
- cyoE (QNH23_08685): heme o synthase [K02257; EC 2.5.1.141]
- cyoE (QNH23_11305): heme o synthase [K02257; EC 2.5.1.141]
- QNH23_08690: heme A synthase [K02259; EC 1.17.99.9]
- ctaD (QNH23_08675): cytochrome c oxidase subunit I [K02274; EC 7.1.1.9]
- QNH23_16810: b(o/a)3-type cytochrome-c oxidase subunit 1 [K02274; EC 7.1.1.9]
- coxB (QNH23_08680): cytochrome c oxidase subunit II [K02275; EC 7.1.1.9]
- QNH23_16815: cytochrome c oxidase subunit II [K02275; EC 7.1.1.9]
- QNH23_08670: cytochrome c oxidase subunit 3 [K02276; EC 7.1.1.9]
- ctaF (QNH23_08665): cytochrome c oxidase subunit IVB [K02277; EC 7.1.1.9]
- qoxA (QNH23_04005): cytochrome aa3 quinol oxidase subunit II [K02826; EC 7.1.1.5]
- qoxB (QNH23_04010): cytochrome aa3 quinol oxidase subunit I [K02827; EC 7.1.1.5]
- qoxC (QNH23_04015): cytochrome aa3 quinol oxidase subunit III [K02828; EC 7.1.1.5]
- qoxD (QNH23_04020): cytochrome aa3 quinol oxidase subunit IV [K02829; EC 7.1.1.5]
- QNH23_01560: NAD(P)/FAD-dependent oxidoreductase [K03885; EC 1.6.5.9]
- QNH23_05815: ubiquinol-cytochrome c reductase iron-sulfur subunit [K03886; EC 7.1.1.8]
- QNH23_05820: cytochrome b6 [K03887; EC 7.1.1.8]
- QNH23_05825: c-type cytochrome [K03888; EC 7.1.1.8]
- ppaX (QNH23_00995): pyrophosphatase PpaX [K06019; EC 3.6.1.1]
- QNH23_14225: manganese-dependent inorganic pyrophosphatase [K15986; EC 3.6.1.1]

[Modules complete in this genome]
- Cytochrome bc1 complex respiratory unit (M00151)
- Cytochrome c oxidase, prokaryotes (M00155)
- Cytochrome aa3-600 menaquinol oxidase (M00416)
- F-type ATPase, prokaryotes and chloroplasts (M00157)
